Organism: Thermanaerosceptrum fracticalcis. Proteins placed by automatic annotation (unreviewed entries).

Other members. Genes: BR63_18260 (A0A7G6E7I2)

Pathway: tricarboxylic acid cycle (carbohydrate metabolism) in Thermanaerosceptrum fracticalcis.
